PLCH1
Organism: Homo sapiens
Evidence: text mining, prediction, high-throughput screens or automatic expansion of pathway diagrams; not curated as such by hand
Identifier: Q4KWH8
Protein name: 1-phosphatidylinositol 4,5-bisphosphate phosphodiesterase eta-1

Text-mined or predicted regulation:
1. Transcription factors without a cited paper, each regulates transcription of PLCH1: CEBPA, CTCF, E2F1, EGR1, ESR1, FOXA1, GATA3, HNF4A, MITF, PRDM14, RUNX1, SPI1, STAT1, TAL1, TFAP2C, TP53 [PAZAR, DoRothEA confidence D]; POU4F2 [ReMap, DoRothEA confidence D]; SOX2 [ARACNe-GTEx, PAZAR, DoRothEA confidence D]